A KEGG organism pathway
Organism: Pseudogemmobacter blasticus (Prokaryotes > Bacteria > Alphaproteobacteria > Pseudogemmobacter)
Derived from the reference map by orthology, which does not show that the pathway is active here.

Interactions and regulation (reference wiring, genes placed by orthology)
- Key: -> activation, -| inhibition, => induced expression, =| repressed expression, --- binding, -+- dissociation, ..> indirect effect, -/- lost interaction, ... state change.
- B6K69_10590 [ompU] -> beta-Lactam antibiotics
- beta-Lactam antibiotics -| B6K69_02725 [mrcA]; B6K69_08405 [mrdA]; B6K69_15635 [ftsI]; the complex of B6K69_01605 [acrB] group (B6K69_01605 [acrB], B6K69_03720 [acrB], B6K69_05690 [acrB], B6K69_09405 [acrB], B6K69_13685 [acrB]) + B6K69_01610 [acrA] group (B6K69_01610 [acrA], B6K69_03715 [acrA], B6K69_05695 [acrA], B6K69_09410 [acrA], B6K69_13680 [acrA]) + B6K69_00250 [tolC]

Genes
- B6K69_10590: hypothetical protein [K08720]
- B6K69_01250: beta-N-acetylhexosaminidase [K01207; EC 3.2.1.52]
- B6K69_01610: efflux transporter periplasmic adaptor subunit [K03585]
- B6K69_03715: hypothetical protein [K03585]
- B6K69_05695: hypothetical protein [K03585]
- B6K69_09410: efflux transporter periplasmic adaptor subunit [K03585]
- B6K69_13680: efflux transporter periplasmic adaptor subunit [K03585]
- B6K69_01605: ABC transporter permease [K18138]
- B6K69_03720: RND transporter [K18138]
- B6K69_05690: hydrophobe/amphiphile efflux-1 family RND transporter [K18138]
- B6K69_09405: multidrug efflux protein [K18138]
- B6K69_13685: multidrug transporter AcrB [K18138]
- B6K69_00250: transporter [K12340]
- B6K69_02725: penicillin-binding protein [K05366; EC 2.4.99.28, 3.4.16.4]
- B6K69_08405: penicillin-binding protein 2 [K05515; EC 3.4.16.4]
- B6K69_15635: cell division protein FtsI [K03587; EC 3.4.16.4]

The pathway described above: beta-Lactam resistance - Pseudogemmobacter blasticus
KEGG pathway rbl01501
Class: Human Diseases > Drug resistance: antimicrobial

The beta-lactam antibiotics are the most widely used group of antibiotics, which exert their effect by interfering with the structural crosslinking of peptidoglycans in bacterial cell walls. Over the past decades, a rapid increase in the number of beta-lactam-resistant clinical isolates is observed. Bacterial resistance to beta-lactam antibiotics can be achieved by any of the following strategies: producing inactivating enzymes called beta-lactamases, altering the beta-lactam targets of penicillin-binding proteins (PBPs), reducing transport of beta-lactams into the periplasmic space via changes in porins, and using the mechanisms for exclusion of beta-lactams by way of efflux pumps. Resistance may result from intrinsic properties of organisms, through gene mutations, and through plasmid- and transposon-specified genes.
